Protein biosynthesis > ribosome biogenesis > large ribosomal subunit (LSU) > LSU processome > 60S ribosomal subunit cytoplasmic maturation > maturation factor (Sdo1)
Oryza sativa Kitaake, MapMan bin assignment (PLAZA 5.0)

Identifier: 17.1.2.2.3.5
Parent bin: Protein biosynthesis > ribosome biogenesis > large ribosomal subunit (LSU) > LSU processome > 60S ribosomal subunit cytoplasmic maturation

Genes assigned to this bin (1):
- OsKitaake08g005500
